L-methionine biosynthesis via salvage pathway in Pseudodesulfovibrio aespoeensis Aspo-2

Class: Amino-acid biosynthesis. Proteins placed by automatic annotation (unreviewed entries).

Sub-pathway: L-methionine from S-methyl-5-thio-alpha-D-ribose 1-phosphate
Step 1 of 6: S-methyl-5-thioribose-1-phosphate isomerase (EC 5.3.1.23). Genes: mtnA (Daes_2123, E6VS84)
  5-(methylsulfanyl)-alpha-D-ribose 1-phosphate = 5-(methylsulfanyl)-D-ribulose 1-phosphate [RHEA:19989]
